eugenol and isoeugenol biosynthesis

Organism: Zea mays CML228
Source: MaizeGDB_E2P2_CML228 E2P2 pathway table (computationally predicted pathway/genome database)

Identifier: PWY-5859
Pathway class: Cinnamate Biosynthesis
Linked pathways: coniferyl alcohol -> phenylpropanoid biosynthesis
Evidence in the reference record: computational

Summary (from the reference record of this pathway):
Eugenol and isoeugenol are scent volatiles of the phenylpropene type that plants emit as attractants and in defense. The phenylpropenes have a phenyl ring with a propenyl side chain derived from coumaryl, coniferyl and sinapyl alcohol which precursors of the lignin biosynthetic pathway [PMID 17912370]. Eugenol has been in the forefront of the spice trade since ancient times, the food-preserving and analgesic properties of eugenol-rich clove has led discoveries of new nations and trade routes. The characteristic scent of basil plant is due to the volatile eugenol, produced by the enzyme eugenol synthase [PMID 17912370]. The antimicrobial properties of neutrophils are shown to be inhibited by eugenol [PMID 18215676]. Different plants emit them in combinations of varying amounts which imparts the distinctive aromas of flowers, in Clarkia the flowers emit an equal mixture of eugenol and isogenol giving them strong scents [PMID 18208524] and in Petunia the flowers emit more isoeugenol and small amounts of eugenol having odor similar to freshly cut herbs. The emission of these scent volatiles are diurnal in Petunia, the maximum being at midnight [PMID 17241449].

Steps:
1. coniferyl alcohol + acetyl-CoA => coniferyl acetate + coenzyme A (EC 2.3.1.224; RXN-9244)
   no enzyme is linked to this step in the database
2. coniferyl acetate + NADPH => isoeugenol + acetate + NADP+ (EC 1.1.1.319; RXN-9246)
   no enzyme is linked to this step in the database
3. coniferyl acetate + NADPH => eugenol + acetate + NADP+ (EC 1.1.1.318; RXN-9245)
   enzyme: eugenol synthase, encoded by Zm00022ab060370, Zm00022ab345210
   follows step 1

Genes (2): Zm00022ab060370, Zm00022ab345210
